L-alanine degradation via dehydrogenase pathway in Brevibacillus centrosporus

Class: Amino-acid degradation. Proteins placed by automatic annotation (unreviewed entries).

Sub-pathway: NH(3) and pyruvate from L-alanine
Step 1 of 1: alanine dehydrogenase (EC 1.4.1.1). Genes: SAMN05518846_105288 (A0A1I3U923), SAMN05518846_1151 (A0A1I4ACF7)
  L-alanine + NAD(+) + H2O = pyruvate + NH4(+) + NADH + H(+) [RHEA:18405]
